L-leucine biosynthesis in Micromonospora sagamiensis

Class: Amino-acid biosynthesis. Proteins placed by automatic annotation (unreviewed entries).

Sub-pathway: L-leucine from 3-methyl-2-oxobutanoate
Step 1 of 4: 2-isopropylmalate synthase (EC 2.3.3.13). Genes: leuA (JD81_00104, A0A562W8V7)
  3-methyl-2-oxobutanoate + acetyl-CoA + H2O = (2S)-2-isopropylmalate + CoA + H(+) [RHEA:21524]
Step 2 of 4: 3-isopropylmalate dehydratase (EC 4.2.1.33). Genes: leuC (JD81_04341, A0A562WKQ9), leuD (JD81_04340, A0A562WN25)
  (2R,3S)-3-isopropylmalate = (2S)-2-isopropylmalate [RHEA:32287]
Step 4 of 4: branched-chain-amino-acid transaminase (EC 2.6.1.42). Genes: JD81_04362 (A0A562WKJ1)
  L-leucine + 2-oxoglutarate = 4-methyl-2-oxopentanoate + L-glutamate [RHEA:18321]
  L-valine + 2-oxoglutarate = 3-methyl-2-oxobutanoate + L-glutamate [RHEA:24813]
  L-isoleucine + 2-oxoglutarate = (S)-3-methyl-2-oxopentanoate + L-glutamate [RHEA:24801]
